Pathway: Porphyrin metabolism - Delphinapterus leucas (beluga whale)
KEGG pathway dle00860
Organism: Delphinapterus leucas (beluga whale) (Eukaryotes > Animals > Mammals > Artiodactyla)
Genes are placed on KEGG's reference pathway by orthology. The organism may not use every step.
Class: Metabolism > Metabolism of cofactors and vitamins

Heme biosynthesis, animals and fungi, glycine => heme (module M00868, complete in this genome):
1. Glycine => 5-Aminolevulinate. Succinyl-CoA + Glycine <=> 5-Aminolevulinate + CoA + CO2 (R00830, EC 2.3.1.37). Catalysed by 5-aminolevulinate synthase: ALAS2 (111169408), ALAS1 (111174319).
2. 5-Aminolevulinate => Porphobilinogen. 2 5-Aminolevulinate <=> Porphobilinogen + 2 H2O (R00036, EC 4.2.1.24). Catalysed by porphobilinogen synthase: ALAD (111177301).
3. Porphobilinogen => Hydroxymethylbilane. 4 Porphobilinogen + H2O <=> Hydroxymethylbilane + 4 Ammonia (R00084, EC 2.5.1.61). Catalysed by hydroxymethylbilane synthase: HMBS (111167413).
4. Hydroxymethylbilane => Uroporphyrinogen III. Hydroxymethylbilane <=> Uroporphyrinogen III + H2O (R03165, EC 4.2.1.75). Catalysed by uroporphyrinogen-III synthase: UROS (111172205).
5. Uroporphyrinogen III => Coproporphyrinogen III. Uroporphyrinogen III <=> Coproporphyrinogen III + 4 CO2 (R03197, EC 4.1.1.37). Catalysed by uroporphyrinogen decarboxylase: UROD (111175738).
6. Coproporphyrinogen III => Protoporphyrinogen IX. Coproporphyrinogen III + Oxygen <=> Protoporphyrinogen IX + 2 CO2 + 2 H2O (R03220, EC 1.3.3.3). Catalysed by coproporphyrinogen III oxidase: CPOX (111180190).
7. Protoporphyrinogen IX => Protoporphyrin. Protoporphyrinogen IX + 3 Oxygen <=> Protoporphyrin + 3 Hydrogen peroxide (R03222, EC 1.3.3.4). Catalysed by protoporphyrinogen/coproporphyrinogen III oxidase: PPOX (111167058).
8. Protoporphyrin => Heme. Protoporphyrin + Fe2+ <=> Heme + 2 H+ (R00310, EC 4.98.1.1). Catalysed by protoporphyrin/coproporphyrin ferrochelatase: FECH (111180233).

Heme biosynthesis, bacteria, glutamyl-tRNA => coproporphyrin III => heme (module M00926, partly present):
1. L-Glutamyl-tRNA(Glu) => (S)-4-Amino-5-oxopentanoate. Reaction R04109. No gene is listed for this step.
2. (S)-4-Amino-5-oxopentanoate => 5-Aminolevulinate. Reaction R02272. No gene is listed for this step.
3. 5-Aminolevulinate => Porphobilinogen. Reaction R00036 (ALAD), as in step 2 of module M00868.
4. Porphobilinogen => Hydroxymethylbilane. Reaction R00084 (HMBS), as in step 3 of module M00868.
5. Hydroxymethylbilane => Uroporphyrinogen III. Reaction R03165 (UROS), as in step 4 of module M00868.
6. Uroporphyrinogen III => Coproporphyrinogen III. Reaction R03197 (UROD), as in step 5 of module M00868.
7. Coproporphyrinogen III => Coproporphyrin III. Coproporphyrinogen III + 3 Oxygen <=> Coproporphyrin III + 3 Hydrogen peroxide (R04178, EC 1.3.3.15). Catalysed by protoporphyrinogen/coproporphyrinogen III oxidase: PPOX.
8. Coproporphyrin III => Fe-coproporphyrin III. Fe-coproporphyrin III + 2 H+ <=> Coproporphyrin III + Fe2+ (R11329, EC 4.99.1.9). Catalysed by protoporphyrin/coproporphyrin ferrochelatase: FECH.
9. Fe-coproporphyrin III => Heme. Reaction R11522. No gene is listed for this step.

Further reactions:
L-Glutamate => L-Glutamyl-tRNA(Glu). tRNA(Glu) + L-Glutamate + ATP <=> L-Glutamyl-tRNA(Glu) + Diphosphate + AMP (R05578, EC 6.1.1.17). Catalysed by glutamyl-tRNA synthetase: 111167849, EARS2 (111182241); bifunctional glutamyl/prolyl-tRNA synthetase: EPRS1 (111177482).
Cob(II)yrinate a,c diamide => Adenosyl cobyrinate a,c diamide. 2 ATP + 2 Cob(II)yrinate a,c diamide + [Reduced NADPH---hemoprotein reductase] <=> 2 Triphosphate + 2 Adenosyl cobyrinate a,c diamide + [Oxidized NADPH---hemoprotein reductase] (R12184, EC 2.5.1.17). Catalysed by cob(I)alamin adenosyltransferase: MMAB (111162750).
Cob(I)yrinate a,c diamide => Adenosyl cobyrinate a,c diamide. Cob(I)yrinate a,c diamide + ATP <=> Adenosyl cobyrinate a,c diamide + Triphosphate (R05220, EC 2.5.1.17). Catalysed by cob(I)alamin adenosyltransferase: MMAB.
Uroporphyrinogen I => Coproporphyrinogen I. Uroporphyrinogen I <=> Coproporphyrinogen I + 4 CO2 (R04972, EC 4.1.1.37). Catalysed by uroporphyrinogen decarboxylase: UROD.
Heme <=> Biliverdin + Fe2+. Heme + 3 [Reduced NADPH---hemoprotein reductase] + 3 Oxygen <=> Biliverdin + CO + Fe2+ + 3 [Oxidized NADPH---hemoprotein reductase] + 3 H2O (R00311, EC 1.14.14.18). Catalysed by heme oxygenase 1: HMOX1 (111187883); heme oxygenase 2: HMOX2 (111185258).
Fe2+ => Fe3+. Oxygen + 4 Fe2+ + 4 H+ <=> 4 Fe3+ + 2 H2O (R00078, EC 1.16.3.1). Catalysed by ferritin heavy chain: FTH1 (111183880); ceruloplasmin: CP (111179294); ferritin light chain: 111177682, 111179177, 111180454, 111180604, FTL (111180639), 111183271; hephaestin: HEPHL1 (111167958), HEPH (111169706); ferritin, mitochondrial: FTMT (111170103); frataxin: FXN (111174622).
Biliverdin => Bilirubin. Bilirubin + NAD+ <=> Biliverdin + NADH + H+ (R02391, EC 1.3.1.24). Catalysed by biliverdin reductase: BLVRA (111184507); biliverdin reductase / flavin reductase: BLVRB (111180848).
Bilirubin => Bilirubin beta-diglucuronide. 2 UDP-glucuronate + Bilirubin <=> 2 UDP + Bilirubin beta-diglucuronide (R02389, EC 2.4.1.17). Catalysed by glucuronosyltransferase: 111168126, 111168146, 111168149, 111171956.
Bilirubin beta-diglucuronide => D-Urobilinogen. Bilirubin beta-diglucuronide + 2 H2O + 3 Reduced acceptor <=> D-Urobilinogen + 2 D-Glucuronate + 3 Acceptor (R04979, EC 3.2.1.31). Catalysed by beta-glucuronidase: GUSB (111182078).
Biliverdin => Bilirubin. Bilirubin + NADP+ <=> Biliverdin + NADPH + H+ (R02393, EC 1.3.1.24). Catalysed by biliverdin reductase: BLVRA; biliverdin reductase / flavin reductase: BLVRB.
Heme => Cytochrome c. Cytochrome c <=> Apocytochrome c + Heme (R02480, EC 4.4.1.17). Catalysed by cytochrome c heme-lyase: HCCS (111167219).
Heme => Heme O. Heme + H2O + trans,trans-Farnesyl diphosphate <=> Heme O + Diphosphate (R07411, EC 2.5.1.141). Catalysed by heme o synthase: COX10 (111167752).
Heme O => Heme A. Heme O + H2O + 2 Acceptor <=> Heme A + 2 Reduced acceptor (R07412, EC 1.17.99.9). Catalysed by heme a synthase: COX15 (111172404).
Cob(I)alamin => Cobamide coenzyme. ATP + Cob(I)alamin <=> Triphosphate + Cobamide coenzyme (R01492, EC 2.5.1.17). Catalysed by cob(I)alamin adenosyltransferase: MMAB.
Cobinamide => Adenosyl cobinamide. ATP + Cobinamide <=> Triphosphate + Adenosyl cobinamide (R07268, EC 2.5.1.17). Catalysed by cob(I)alamin adenosyltransferase: MMAB.

Modules complete in this genome:
Heme biosynthesis, animals and fungi, glycine => heme (M00868)
